Glycerolipid Metabolism in Aspergillus oryzae
Subsystem of pAo_draft (panAsp-GEM), a genome-scale metabolic model of Aspergillus oryzae. It holds 17 reactions and 15 genes.

- phosphatidylcholines → diglycerides + choline phosphate in the cytoplasm. Phospholipase C (EC 3.1.4.3), encoded by AO090005001098;AO090005001097 or AO090103000073.
- 0.471 palmitoyl-[acp] + 0.0242 hexadecenoyl-[acp] + 0.1535 stearoyl-[acp] + 0.5328 oleoyl-[acp] + 2.4861 octadecatrienoyl-[acp] + diglycerides → triglycerides + acyl-carrier protein in the cytoplasm. Diacylglycerol O-acyltransferase (EC 2.3.1.20), encoded by AO090011000863.
- H2O + triglycerides + acyl-carrier protein → diglycerides + acyl-[acp] in the cytoplasm. Triacylglycerol lipase (EC 3.1.1.3), encoded by AO090005000837 or AO090701000644 or AO090001000142;AO090001000143 or AO090124000036;AO090102000589;AO090102000588 or AO090011000353;AO090011000355;AO090011000354 or AO090701000542 or AO090012000766 or AO090026000395;AO090026000392 or AO090103000036 or AO090003001432 or AO090120000164;AO090120000165.
- diglycerides + H2O → 0.471 palmitoyl-[acp] + 0.0242 hexadecenoyl-[acp] + 0.1535 stearoyl-[acp] + 0.5328 oleoyl-[acp] + 2.4861 octadecatrienoyl-[acp] + 1-monoglycerides in the cytoplasm. Triacylglycerol lipase (EC 3.1.1.3), encoded by AO090005000837 or AO090701000644 or AO090001000142;AO090001000143 or AO090124000036;AO090102000589;AO090102000588 or AO090011000353;AO090011000355;AO090011000354 or AO090701000542 or AO090012000766 or AO090026000395;AO090026000392 or AO090103000036 or AO090003001432 or AO090120000164;AO090120000165.
- diglycerides + long-chain acyl-CoAs → coenzyme A + triglycerides in the cytoplasm. Diacylglycerol O-acyltransferase (EC 2.3.1.20), encoded by AO090011000863.
- H2O + triglycerides → 0.471 palmitoyl-[acp] + 0.0242 hexadecenoyl-[acp] + 0.1535 stearoyl-[acp] + 0.5328 oleoyl-[acp] + 2.4861 octadecatrienoyl-[acp] + diglycerides in the cytoplasm. Triacylglycerol lipase (EC 3.1.1.3), encoded by AO090005000837 or AO090701000644 or AO090001000142;AO090001000143 or AO090124000036;AO090102000589;AO090102000588 or AO090011000353;AO090011000355;AO090011000354 or AO090701000542 or AO090012000766 or AO090026000395;AO090026000392 or AO090103000036 or AO090003001432 or AO090120000164;AO090120000165.
- diglycerides + H2O + acyl-carrier protein → 1-monoglycerides + acyl-[acp] in the cytoplasm. Triacylglycerol lipase (EC 3.1.1.3), encoded by AO090005000837 or AO090701000644 or AO090001000142;AO090001000143 or AO090124000036;AO090102000589;AO090102000588 or AO090011000353;AO090011000355;AO090011000354 or AO090701000542 or AO090012000766 or AO090026000395;AO090026000392 or AO090103000036 or AO090003001432 or AO090120000164;AO090120000165.
- diglycerides + UDP-D-galactose ⇌ 1,2-diacyl-3-beta-D-galactosyl-sn-glycerol + UDP in the cytoplasm. UDPgalactose 1,2-diacylglycerol 3-beta-D-galactosyltransferase (EC 2.4.1.46), no gene assigned.
- 1,2-diacyl-3-beta-D-galactosyl-sn-glycerol + UDP-D-galactose ⇌ digalactosyl diglyceride + UDP in the cytoplasm. Galactolipid galactosyltransferase (EC 2.4.1.184), no gene assigned.
- diglycerides + phosphatidylcholines → lysophosphatidylcholine + triglycerides in the cytoplasm. Phospholipid diacylglycerol acyltransferase (EC 2.3.1.158), encoded by AO090003000514.
- diglycerides + phosphatidylethanolamines → L-lysophosphatidylethanolamine + triglycerides in the cytoplasm. Phospholipid diacylglycerol acyltransferase (EC 2.3.1.158), encoded by AO090003000514.
- diglycerides + phosphatidylamine → lysophosphatidylamine + triglycerides in the cytoplasm. Phospholipid diacylglycerol acyltransferase (EC 2.3.1.158), encoded by AO090003000514.
- diglycerides + phosphatidylserine → lysophosphatidylserine + triglycerides in the cytoplasm. Phospholipid diacylglycerol acyltransferase (EC 2.3.1.158), encoded by AO090003000514.
- diglycerides + phosphatidyl-N-dimethylethanolamine → lysophosphatidyl-N-dimethylethanolamine + triglycerides in the cytoplasm. Phospholipid diacylglycerol acyltransferase (EC 2.3.1.158), encoded by AO090003000514.
- diglycerides + phosphatidyl-N-methylethanolamines → lysophosphatidyl-N-methylethanolamine + triglycerides in the cytoplasm. Phospholipid diacylglycerol acyltransferase (EC 2.3.1.158), encoded by AO090003000514.
- diglycerides + phosphatidylglycerol → lysophosphatidylglycerol + triglycerides in the cytoplasm. Phospholipid diacylglycerol acyltransferase (EC 2.3.1.158), encoded by AO090003000514.
- phosphatidylethanolamines → diglycerides + ethanolamine phosphate in the cytoplasm. Phospholipase C (EC 3.1.4.3), encoded by AO090005001098;AO090005001097 or AO090103000073.

Genes: AO090011000863, AO090005000837, AO090701000644, AO090001000142;AO090001000143, AO090124000036;AO090102000589;AO090102000588, AO090011000353;AO090011000355;AO090011000354, AO090701000542, AO090012000766, AO090026000395;AO090026000392, AO090103000036, AO090003001432, AO090120000164;AO090120000165, AO090003000514, AO090005001098;AO090005001097, AO090103000073